spermine and spermidine degradation I

Organism: Zostera marina
Source: ZmarinaCyc enzyme list, placed on PMN pathways by enzyme name (computationally predicted pathway/genome database)

Reaction steps:
1. acetyl-CoA + spermine => N1-acetylspermine + coenzyme A + H+ (EC 2.3.1.57; RXN-9939)
   no enzyme is linked to this step in the database
2. N1-acetylspermine + dioxygen + H2O => spermidine + 3-acetamidopropanal + hydrogen peroxide (EC 1.5.3.13; RXN-9940)
   no enzyme is linked to this step in the database
3. spermine + dioxygen + H2O => spermidine + 3-aminopropanal + hydrogen peroxide (EC 1.5.3.17, 1.5.3.16; RXN-9015)
   enzyme: spermine oxidase, encoded by Zosma05g23170, Zosma03g23590, Zosma05g27910, Zosma03g34160, Zosma06g29180
4. acetyl-CoA + spermidine => N1-acetylspermidine + H+ + coenzyme A (EC 2.3.1.57; SPERMACTRAN-RXN)
   no enzyme is linked to this step in the database
   follows step 2
5. N1-acetylspermidine + dioxygen + H2O => putrescine + 3-acetamidopropanal + hydrogen peroxide (EC 1.5.3.13, 1.5.3.17; RXN-12091)
   enzyme: N1-acetylspermidine oxidase, encoded by Zosma05g23170, Zosma03g23590, Zosma05g27910, Zosma03g34160, Zosma06g29180

Genes (5): Zosma05g23170, Zosma03g23590, Zosma05g27910, Zosma03g34160, Zosma06g29180

Identifier: PWY-6117
Synonyms: polyamine degradation I
Pathway class: Spermine and Spermidine Degradation
Expected taxonomic range: Opisthokonta; Apicomplexa
References: PMID 13678416, 16756494, 15221502, 17371265

Summary (from the reference record of this pathway):
General Background Polyamines such as spermine and spermidine are required for normal cellular function through their interaction with cellular macromolecules. They are critical regulators of cell growth, differentiation and death. Their metabolism is complex and many mechanisms regulate their levels to maintain polyamine homeostasis, including transcriptional, translational and post-translational regulation. Polyamine research has been of particular interest in the development of drugs to treat parasitic infections and cancer. Polyamines are found in all forms of life with the exception of the Methanobacteriales and Halobacteriales orders of archaea. In eukaryotic cells, the three polyamines spermine, spermidine and putrescine are biosynthesized from L-arginine (via L-ornithine) and L-methionine (see pathways spermine biosynthesis, spermidine biosynthesis I and putrescine biosynthesis III). Their degradation has been described as a retroconversion (or counter-conversion) of the biosynthetic process. Reviewed in [PMID 13678416] and [PMID 16756494]. Also see putrescine degradation III. About This Pathway In mammalian cells, the main mechanism for spermine and spermidine degradation involves the use of acetyl-CoA to convert them to N1-acetylated derivatives in the cytosol (a rate-limiting, or regulatory step) controlled by the inducible enzyme spermidine/spermine N1-acetyltransferase. This is followed by oxidation of the N1-acetylated derivatives in perosxisomes by a peroxisomal polyamine oxidase that has a preference for acetylated substrates. In addition, a cytosolic spermine oxidase degrades spermine to spermidine. The 3-aminopropanal formed in this reaction is an intermediate in β-alanine biosynthesis (see β-alanine biosynthesis I and β-alanine biosynthesis). The metabolic fate of 3-acetamidopropanal is unclear, although it may be metabolized within peroxisomes by aldehyde and alcohol dehydrogenases and may give rise to β-alanine via EC 3.5.1.21 (reviewed in [PMID 15221502]). Hydrogen peroxide may be degraded by peroxisomal catalase. In addition to their retroconversion to spermidine or putrescine, the N1-acetylated derivatives are also be exported from normal cells into the extracellular environment, as is putrescine. However, they are found in high concentration inside cancer cells, which links altered polyamine metabolism with carcinogenesis. This is an active field of research. The direct conversion of spermine to spermidine without acetylation, via spermine oxidase, is a more recent discovery and its significance to polyamine metabolism is under investigation. Reviewed in [PMID 13678416, 16756494] and [PMID 17371265].
